Lipopolysaccharide biosynthesis in Barnesiella intestinihominis ERR1203957
Subsystem of AGORA2 Barnesiella intestinihominis ERR1203957, a genome-scale metabolic model of Barnesiella intestinihominis ERR1203957, version 2.01. It holds 30 reactions and 10 genes.

1. 3-deoxy-D-manno-octulosonic-acid 8-phosphate synthease, reversible, EC 2.5.1.55
   D-Arabinose 5-phosphate + H2O + Phosphoenolpyruvate ⇌ 3-Deoxy-D-manno-octulosonate 8-phosphate + phosphate  (cytosol)
   Genes: ERR1203957.contigs.RAST.CDS.2045

2. 3-deoxy-manno-octulosonate-8-phosphatase, EC 3.1.3.45
   H2O + 3-Deoxy-D-manno-octulosonate 8-phosphate → 3-Deoxy-D-manno-2-octulosonate + phosphate  (cytosol)
   Genes: ERR1203957.contigs.RAST.CDS.209

3. 3-deoxy-manno-octulosonate cytidylyltransferase, EC 2.7.7.38
   CTP + 3-Deoxy-D-manno-2-octulosonate → CMP-3-deoxy-D-manno-octulosonate + Diphosphate  (cytosol)
   Genes: ERR1203957.contigs.RAST.CDS.67

4. 3-deoxy-D-manno-octulosonic acid transferase, EC 2.4.99.13
   CMP-3-deoxy-D-manno-octulosonate + KDO-lipid IV(A) ⇌ CMP + H+ + KDO(2)-lipid IV(A)  (cytosol)
   Genes: ERR1203957.contigs.RAST.CDS.613

5. Endotoxin Synthesis (lauroyl transferase), EC 2.3.1.-
   Dodecanoyl-ACP (n-C12:0ACP) + KDO(2)-lipid IV(A) → acyl carrier protein + KDO(2)-lipid IV(A) with laurate  (cytosol)
   Genes: ERR1203957.contigs.RAST.CDS.1164

6. Endotoxin Synthesis (myristoyl transferase), EC 2.3.1.-
   KDO(2)-lipid IV(A) with laurate + Myristoyl-ACP (n-C14:0ACP) → acyl carrier protein + KDO(2)-lipid (A)  (cytosol)

7. heptosyltransferase I (LPS core synthesis), EC 2.4.1.-
   ADP-L-glycero-D-manno-heptose + KDO(2)-lipid (A) → ADP + H+ + heptosyl-kdo2-lipidA  (cytosol)

8. heptosyltransferase II (LPS core synthesis), EC 2.4.1.-
   ADP-L-glycero-D-manno-heptose + heptosyl-kdo2-lipidA → ADP + H+ + heptosyl-heptosyl-kdo2-lipidA  (cytosol)

9. LPS heptose kinase I (LPS core synthesis), EC 2.7.1.166
   ATP + heptosyl-heptosyl-kdo2-lipidA → ADP + H+ + phospho-heptosyl-heptosyl-kdo2-lipidA  (cytosol)

10. heptosyltransferase III (LPS core synthesis), EC 2.4.1.-
   ADP-L-glycero-D-manno-heptose + phospho-heptosyl-heptosyl-kdo2-lipidA → ADP + H+ + heptosyl-phospho-heptosyl-heptosyl-kdo2-lipidA  (cytosol)

11. LPS heptose kinase II (LPS core synthesis), EC 2.7.1.167
   ATP + heptosyl-phospho-heptosyl-heptosyl-kdo2-lipidA → ADP + H+ + phospho-heptosyl-phospho-heptosyl-heptosyl-kdo2-lipidA  (cytosol)

12. 3-deoxy-D-manno-octulosonic acid transferase III (LPS core biosynthesis), EC 2.4.99.12
   CMP-3-deoxy-D-manno-octulosonate + phospho-heptosyl-phospho-heptosyl-heptosyl-kdo2-lipidA → CMP + H+ + kdo-phospho-heptosyl-phospho-heptosyl-heptosyl-kdo2-lipidA  (cytosol)

13. rhamnosyltransferase I (LPS core biosynthesis), EC 2.4.1.-
   dTDP-L-rhamnose + kdo-phospho-heptosyl-phospho-heptosyl-heptosyl-kdo2-lipidA → dTDP + H+ + inner core oligosaccharide lipid A (E coli)  (cytosol)

14. glucosyltransferase I (LPS core synthesis), EC 2.4.1.-
   inner core oligosaccharide lipid A (E coli) + UDPglucose → glucosyl-inner core oligosaccharide lipid A + H+ + UDP  (cytosol)

15. galactosyltransferase I (LPS core synthesis), EC 2.4.1.-
   glucosyl-inner core oligosaccharide lipid A + UDPglucose → galactosyl-glucosyl-inner core oligosaccharide lipid A + H+ + UDP  (cytosol)

16. glucosyltransferase II (LPS core synthesis), EC 2.4.1.-
   galactosyl-glucosyl-inner core oligosaccharide lipid A + UDPglucose → glucosyl-galactosyl-glucosyl-inner core oligosaccharide lipid A + H+ + UDP  (cytosol)

17. glucosyltransferase III (LPS core synthesis), EC 2.4.1.-
   glucosyl-galactosyl-glucosyl-inner core oligosaccharide lipid A + UDPglucose → glucosyl-glucosyl-galactosyl-glucosyl-inner core oligosaccharide lipid A + H+ + UDP  (cytosol)

18. heptosyltransferase IV (LPS core synthesis), EC 2.4.1.56
   ADP-L-glycero-D-manno-heptose + glucosyl-glucosyl-galactosyl-glucosyl-inner core oligosaccharide lipid A → ADP + core oligosaccharide lipid A + H+  (cytosol)

19. 3-deoxy-D-manno-octulosonic acid transferase, EC 2.4.99.12
   CMP-3-deoxy-D-manno-octulosonate + 2,3,23-Tetrakis(beta-hydroxymyristoyl)-D-glucosaminyl-1,6-beta-D-glucosamine 1,4-bisphosphate → CMP + H+ + KDO-lipid IV(A)  (cytosol)
   Genes: ERR1203957.contigs.RAST.CDS.613

20. sedoheptulose 7-phosphate isomerase (reversible), EC 5.3.1.-
   Sedoheptulose 7-phosphate ⇌ D-Glycero-D-manno-heptose 7-phosphate  (cytosol)

21. D-glycero-D-manno-heptose 7-phosphate kinase, EC 2.7.1.167, 2.7.7.70
   ATP + D-Glycero-D-manno-heptose 7-phosphate → ADP + D-Glycero-D-manno-heptose 1,7-bisphosphate + H+  (cytosol)

22. D-glycero-D-manno-heptose 1,7-bisphosphate phosphatase, EC 3.1.3.82, 3.1.3.83
   D-Glycero-D-manno-heptose 1,7-bisphosphate + H2O → D-Glycero-D-manno-heptose 1-phosphate + phosphate  (cytosol)

23. D-glycero-D-manno-hepose 1-phosphate adenyltransferase, EC 2.7.1.167, 2.7.7.70
   ATP + D-Glycero-D-manno-heptose 1-phosphate + H+ → ADP-D-glycero-D-manno-heptose + Diphosphate  (cytosol)

24. ADP-D-glycero-D-manno-heptose epimerase, EC 5.1.3.20
   ADP-D-glycero-D-manno-heptose → ADP-L-glycero-D-manno-heptose  (cytosol)

25. dTDP-4-dehydrorhamnose reductase, reversible, EC 1.1.1.133
   dTDP-4-dehydro-6-deoxy-L-mannose(2-) + H+ + NADPH ⇌ dTDP-L-rhamnose + NADP+  (cytosol)
   Genes: ERR1203957.contigs.RAST.CDS.2645

26. UDP-3-O-acetylglucosamine deacetylase, EC 3.5.1.108
   H2O + UDP-3-O-(3-hydroxytetradecanoyl)-N-acetylglucosamine → Acetate + UDP-3-O-(3-hydroxytetradecanoyl)-D-glucosamine  (cytosol)

27. UDP-3-O-(3-hydroxymyristoyl)glucosamine acyltransferase, EC 2.3.1.191
   (R)-3-Hydroxytetradecanoyl-[acyl-carrier protein] + UDP-3-O-(3-hydroxytetradecanoyl)-D-glucosamine → acyl carrier protein + H+ + UDP-2,3-bis(3-hydroxytetradecanoyl)glucosamine  (cytosol)
   Genes: ERR1203957.contigs.RAST.CDS.1003

28. Lipid A disaccaride synthase, EC 2.4.1.182
   2,3-Bis(3-hydroxytetradecanoyl)-beta-D-glucosaminyl 1-phosphate + UDP-2,3-bis(3-hydroxytetradecanoyl)glucosamine → H+ + Lipid A Disaccharide + UDP  (cytosol)
   Genes: ERR1203957.contigs.RAST.CDS.1046

29. Tetraacyldisaccharide 4kinase, EC 2.7.1.130
   ATP + Lipid A Disaccharide → ADP + H+ + 2,3,23-Tetrakis(beta-hydroxymyristoyl)-D-glucosaminyl-1,6-beta-D-glucosamine 1,4-bisphosphate  (cytosol)
   Genes: ERR1203957.contigs.RAST.CDS.2762

30. UDP-sugar hydrolase, EC 3.6.1.45
   H2O + UDP-2,3-bis(3-hydroxytetradecanoyl)glucosamine → 2 H+ + 2,3-Bis(3-hydroxytetradecanoyl)-beta-D-glucosaminyl 1-phosphate + UMP  (cytosol)
   Genes: ERR1203957.contigs.RAST.CDS.719

Genes: ERR1203957.contigs.RAST.CDS.613, ERR1203957.contigs.RAST.CDS.1164, ERR1203957.contigs.RAST.CDS.67, ERR1203957.contigs.RAST.CDS.209, ERR1203957.contigs.RAST.CDS.2045, ERR1203957.contigs.RAST.CDS.1046, ERR1203957.contigs.RAST.CDS.2645, ERR1203957.contigs.RAST.CDS.2762, ERR1203957.contigs.RAST.CDS.1003, ERR1203957.contigs.RAST.CDS.719